Organism: Ceuthmochares aereus. Proteins placed by automatic annotation (unreviewed entries).

Sub-pathway: CDP-diacylglycerol from sn-glycerol 3-phosphate
Step 3 of 3: phosphatidate cytidylyltransferase (EC 2.7.7.41). Genes: Cds1 (CEUAER_R08173, A0A7L4K5C6)
  a 1,2-diacyl-sn-glycero-3-phosphate + CTP + H(+) = a CDP-1,2-diacyl-sn-glycerol + diphosphate [RHEA:16229]
  1-octadecanoyl-2-(4Z,7Z,10Z,13Z,16Z,19Z-docosahexaenoyl)-sn-glycero-3-phosphate + CTP + H(+) = 1-octadecanoyl-2-(4Z,7Z,10Z,13Z,16Z,19Z-docosahexaenoyl)-sn-glycero-3-cytidine-5'-diphosphate + diphosphate [RHEA:45668]
  1,2-di-(9Z,12Z-octadecadienoyl)-sn-glycero-3-phosphate + CTP + H(+) = 1,2-di-(9Z,12Z-octadecadienoyl)-sn-glycero-3-cytidine-5'-diphosphate + diphosphate [RHEA:45672]
  1,2-di-(9Z-octadecenoyl)-sn-glycero-3-phosphate + CTP + H(+) = 1,2-di-(9Z-octadecenoyl)-sn-glycero-3-cytidine-5'-diphosphate + diphosphate [RHEA:45676]
  1-hexadecanoyl-2-(5Z,8Z,11Z,14Z-eicosatetraenoyl)-sn-glycero-3-phosphate + CTP + H(+) = 1-hexadecanoyl-2-(5Z,8Z,11Z,14Z-eicosatetraenoyl)-sn-glycero-3-cytidine-5'-diphosphate + diphosphate [RHEA:45652]
  1-octadecanoyl-2-(5Z,8Z,11Z,14Z-eicosatetraenoyl)-sn-glycero-3-phosphate + CTP + H(+) = 1-octadecanoyl-2-(5Z,8Z,11Z,14Z-eicosatetraenoyl)-sn-glycero-3-cytidine-5'-diphosphate + diphosphate [RHEA:45648]
  1-octadecanoyl-2-(9Z,12Z-octadecadienoyl)-sn-glycero-3-phosphate + CTP + H(+) = 1-octadecanoyl-2-(9Z,12Z-octadecadienoyl)-sn-glycero-3-cytidine-5'-diphosphate + diphosphate [RHEA:45660]
  1,2-di-(5Z,8Z,11Z,14Z)-eicosatetraenoyl-sn-glycero-3-phosphate + CTP + H(+) = 1,2-di-(5Z,8Z,11Z,14Z-eicosatetraenoyl)-sn-glycero-3-cytidine-5'-diphosphate + diphosphate [RHEA:45656]
  1-octadecanoyl-2-(9Z-octadecenoyl)-sn-glycero-3-phosphate + CTP + H(+) = 1-octadecanoyl-2-(9Z-octadecenoyl)-sn-glycero-3-cytidine-5'-diphosphate + diphosphate [RHEA:45664]

Not placed at a step:
Other members. Genes: Tamm41 (CEUAER_R03603, A0A7L4K5A6), Cds2 (CEUAER_R09636, A0A7L4KFC6)

Pathway: CDP-diacylglycerol biosynthesis (phospholipid metabolism) in Ceuthmochares aereus.
